One subsystem of EMBL GEMs Uliginosibacterium gangwonense DSM 18521, a genome-scale metabolic model of Uliginosibacterium gangwonense DSM 18521: 3 reactions and 1 gene.
The model file names no subsystems; reactions are grouped by the subsystem or pathway that their identifiers have in BiGG, VMH, KEGG or MetaCyc, so a group may be only a fragment of its pathway.

1. D-galactarte transport via proton symport, reversible
   D-Galactarate [extracellular space] + H+ [extracellular space] <=> D-Galactarate [cytosol] + H+ [cytosol]
   Genes: WP_018606155.1

2. D-glucarate transport via proton symport, reversible
   D-Glucarate [extracellular space] + H+ [extracellular space] <=> D-Glucarate [cytosol] + H+ [cytosol]
   Genes: WP_018606155.1

3. 4-aminobutyrate/glutamate antiport
   4-Aminobutanoate [cytosol] + L-Glutamate [extracellular space] <=> L-Glutamate [cytosol] + 4-Aminobutanoate [extracellular space]

Subsystem: Putative Transporters